One subsystem of EMBL GEMs Pedobacter heparinus DSM 2366, a genome-scale metabolic model of Pedobacter heparinus DSM 2366: 3 reactions and 3 genes.
The model file names no subsystems; reactions are grouped by the subsystem or pathway that their identifiers have in BiGG, VMH, KEGG or MetaCyc, so a group may be only a fragment of its pathway.

reaction | equation | compartment | EC | gene rule | PMID
ACP1 FMN | FMN + H2O -> Phosphate + Riboflavin | cytosol | 3.1.3.2 | WP_036674772.1 | -
GTP cyclohydrolase II | GTP + 3 H2O -> Formate + 2 H+ + Diphosphate + 2 5 Diamino 6 hydroxy 4 5 phosphoribosylamino pyrimidine | cytosol | - | WP_015809361.1 | -
Diaminohydroxyphosphoribosylaminopyrimidine deaminase | H+ + H2O + 2 5 Diamino 6 hydroxy 4 5 phosphoribosylamino pyrimidine -> 5-Amino-6-(5'-phosphoribosylamino)uracil + Ammonium | cytosol | - | WP_015807994.1 | -

Genes: WP_036674772.1, WP_015807994.1, WP_015809361.1

Subsystem: Riboflavin metabolism